Organism: Olea europaea var. sylvestris
Source: Oeuropaea_sylvestrisCyc enzyme list, placed on PMN pathways by enzyme name (computationally predicted pathway/genome database)

Steps:
1. ATP + 4-amino-2-methyl-5-pyrimidinemethanol => H+ + ADP + 4-amino-2-methyl-5-(phosphooxymethyl)pyrimidine (EC 2.7.1.49)
   enzyme: hydroxymethylpyrimidine kinase, encoded by Oeu049828.1
2. 4-amino-2-methyl-5-(phosphooxymethyl)pyrimidine + ATP => 4-amino-2-methyl-5-(diphosphooxymethyl)pyrimidine + ADP (EC 2.7.4.7)
   enzyme: phosphomethylpyrimidine kinase, encoded by Oeu049828.1

Genes (1): Oeu049828.1

The pathway described above is: hydroxymethylpyrimidine salvage

Identifier: PWY-6910
Synonyms: HMP salvage
Pathway class: Thiamine Diphosphate Salvage
Linked pathways: 4-amino-2-methyl-5-(diphosphooxymethyl)pyrimidine -> hydroxymethylpyrimidine salvage -> 4-amino-2-methyl-5-diphosphomethylpyrimidine biosynthesis
Evidence in the reference record: experimental

Summary (from the reference record of this pathway):
General Background Thiamin diphosphate, also known as vitamin B1, is known to play a fundamental role in energy metabolism. It is an essential cofactor for a variety of enzymes such as transketolase, pyruvate dehydrogenase, pyruvate decarboxylase, and α-ketoglutarate dehydrogenase [PMID 15326535]. Its discovery followed from the original early research on the anti-beriberi factor found in rice bran. Beriberi, a neurological disease, was particularly prevalent in Asia, where the refining of rice resulted in the removal of the thiamin-containing husk. Thiamin is synthesized de novo by microorganisms, plants and some lower eukaryotes (e.g. Plasmodium), but not by higher eukaryotes, which must obtain it through their diet. About This Pathway Since the de novo biosynthesis of thiamin diphosphate is a very complex process, many organisms possess various salvage pathways thart enable them to rescue thiamin fragments obtained from the environment. This pathway describes the salvage of hydroxymethylpyrimidine (HMP), a degradation product of thiamin that can be generated by thiaminase enzymes. The salvaged HMP is phosphorylated to form 4-amino-2-methyl-5-diphosphomethylpyrimidine, which is incorporated into the de novo thiamin biosynthetic pathway [PMID 18054064]. In most cases the salvage reaction is catalyzed by the biosynthetic enzyme that catalyzes the following reaction, which is part of the de novo pathway.
